AGORA2 Reyranella soli NBRC 108950, a genome-scale metabolic model of Reyranella soli NBRC 108950: subsystems with one or two reactions

- 1-Hydroxy-2-naphthoate + 2 H+ + NADH + O2 => 1,2-Naphthalenediol + CO2 + H2O + NAD+ in the cytosol. Salicylate hydroxylase (EC 1.14.13.1), encoded by Reyranella_soli_NBRC_108950__.RAST.CDS.2943 or Reyranella_soli_NBRC_108950__.RAST.CDS.4322 or Reyranella_soli_NBRC_108950__.RAST.CDS.2470 or Reyranella_soli_NBRC_108950__.RAST.CDS.4728 or Reyranella_soli_NBRC_108950__.RAST.CDS.1732 or Reyranella_soli_NBRC_108950__.RAST.CDS.5892.
- H+ + NADH + O2 + Salicylic acid, o-Hydroxybenzoic acid => Catechol + CO2 + H2O + NAD+ in the cytosol. salicylate,NADH:oxygen oxidoreductase (1-hydroxylating, decarboxylating) (EC 1.14.13.1), encoded by Reyranella_soli_NBRC_108950__.RAST.CDS.2943 or Reyranella_soli_NBRC_108950__.RAST.CDS.4322 or Reyranella_soli_NBRC_108950__.RAST.CDS.2470 or Reyranella_soli_NBRC_108950__.RAST.CDS.4728 or Reyranella_soli_NBRC_108950__.RAST.CDS.1732 or Reyranella_soli_NBRC_108950__.RAST.CDS.5892.
Subsystem: Polycyclic aromatic hydrocarbon degradation

- 2,5-Dioxopentanoate + H2O + NADP+ <=> 2-Oxoglutarate + 2 H+ + NADPH in the cytosol. 2,5-dioxopentanoate:NADP+ 5-oxidoreductase (EC 1.2.1.3, 1.2.1.26), encoded by Reyranella_soli_NBRC_108950__.RAST.CDS.378.
- D-Xylonate => 2-Dehydro-3-deoxy-D-xylonate + H2O in the cytosol. D-Xylonate hydro-lyase (EC 4.2.1.82), encoded by Reyranella_soli_NBRC_108950__.RAST.CDS.595.
Subsystem: Pentose and glucuronate interconversions

- 2-Dehydro-3-deoxy-L-pentonate => 2,5-Dioxopentanoate + H2O in the cytosol. 2-Dehydro-3-deoxy-L-arabinonate hydro-lyase (EC 4.2.1.43), encoded by Reyranella_soli_NBRC_108950__.RAST.CDS.4828.
Subsystem: Ascorbate and aldarate metabolism

- 3-hydroxypropanoyl-CoA(4-) <=> H2O + acryloyl-CoA(4-) in the cytosol. 3-Hydroxypropionyl-CoA hydro-lyase, encoded by Reyranella_soli_NBRC_108950__.RAST.CDS.4746 or Reyranella_soli_NBRC_108950__.RAST.CDS.2270 or Reyranella_soli_NBRC_108950__.RAST.CDS.2079 or Reyranella_soli_NBRC_108950__.RAST.CDS.2380 or Reyranella_soli_NBRC_108950__.RAST.CDS.387 or Reyranella_soli_NBRC_108950__.RAST.CDS.783 or Reyranella_soli_NBRC_108950__.RAST.CDS.5325 or Reyranella_soli_NBRC_108950__.RAST.CDS.5390 or Reyranella_soli_NBRC_108950__.RAST.CDS.5632 or Reyranella_soli_NBRC_108950__.RAST.CDS.1523 or Reyranella_soli_NBRC_108950__.RAST.CDS.8657 or Reyranella_soli_NBRC_108950__.RAST.CDS.2782 or Reyranella_soli_NBRC_108950__.RAST.CDS.5327 or Reyranella_soli_NBRC_108950__.RAST.CDS.5324 or Reyranella_soli_NBRC_108950__.RAST.CDS.9032 or Reyranella_soli_NBRC_108950__.RAST.CDS.4024 or Reyranella_soli_NBRC_108950__.RAST.CDS.7977 or Reyranella_soli_NBRC_108950__.RAST.CDS.6060 or Reyranella_soli_NBRC_108950__.RAST.CDS.5395 or Reyranella_soli_NBRC_108950__.RAST.CDS.4019 or Reyranella_soli_NBRC_108950__.RAST.CDS.1508 or Reyranella_soli_NBRC_108950__.RAST.CDS.4664 or Reyranella_soli_NBRC_108950__.RAST.CDS.1046 or Reyranella_soli_NBRC_108950__.RAST.CDS.126 or Reyranella_soli_NBRC_108950__.RAST.CDS.459 or Reyranella_soli_NBRC_108950__.RAST.CDS.6808 or Reyranella_soli_NBRC_108950__.RAST.CDS.6806 or Reyranella_soli_NBRC_108950__.RAST.CDS.1652 or Reyranella_soli_NBRC_108950__.RAST.CDS.6155 or Reyranella_soli_NBRC_108950__.RAST.CDS.2835 or Reyranella_soli_NBRC_108950__.RAST.CDS.4763 or Reyranella_soli_NBRC_108950__.RAST.CDS.4125 or Reyranella_soli_NBRC_108950__.RAST.CDS.6747 or Reyranella_soli_NBRC_108950__.RAST.CDS.573 or Reyranella_soli_NBRC_108950__.RAST.CDS.3655 or Reyranella_soli_NBRC_108950__.RAST.CDS.8584 or Reyranella_soli_NBRC_108950__.RAST.CDS.4965 or Reyranella_soli_NBRC_108950__.RAST.CDS.4758 or Reyranella_soli_NBRC_108950__.RAST.CDS.3334 or Reyranella_soli_NBRC_108950__.RAST.CDS.1044 or Reyranella_soli_NBRC_108950__.RAST.CDS.4126 or Reyranella_soli_NBRC_108950__.RAST.CDS.8589 or Reyranella_soli_NBRC_108950__.RAST.CDS.304 or Reyranella_soli_NBRC_108950__.RAST.CDS.597 or Reyranella_soli_NBRC_108950__.RAST.CDS.2715.
Subsystem: Carbon fixation pathways in prokaryotes

- 4-nitrophenyl phosphate(2-) + H2O => H+ + phosphate + 4-Hydroxynitrobenzene, p-Nitrophenol in the cytosol. 4-Nitrophenyl phosphate phosphohydrolase (EC 3.1.3.1, 3.1.3.2, 3.1.3.41), encoded by Reyranella_soli_NBRC_108950__.RAST.CDS.8222 or Reyranella_soli_NBRC_108950__.RAST.CDS.7839 or Reyranella_soli_NBRC_108950__.RAST.CDS.2384 or Reyranella_soli_NBRC_108950__.RAST.CDS.4562 or Reyranella_soli_NBRC_108950__.RAST.CDS.7865 or Reyranella_soli_NBRC_108950__.RAST.CDS.1851 or Reyranella_soli_NBRC_108950__.RAST.CDS.8329 or Reyranella_soli_NBRC_108950__.RAST.CDS.9157 or Reyranella_soli_NBRC_108950__.RAST.CDS.2183 or Reyranella_soli_NBRC_108950__.RAST.CDS.9060 or Reyranella_soli_NBRC_108950__.RAST.CDS.9779 or Reyranella_soli_NBRC_108950__.RAST.CDS.6398 or Reyranella_soli_NBRC_108950__.RAST.CDS.1390 or Reyranella_soli_NBRC_108950__.RAST.CDS.9782 or Reyranella_soli_NBRC_108950__.RAST.CDS.9870 or Reyranella_soli_NBRC_108950__.RAST.CDS.8779 or Reyranella_soli_NBRC_108950__.RAST.CDS.5288 or Reyranella_soli_NBRC_108950__.RAST.CDS.9785 or Reyranella_soli_NBRC_108950__.RAST.CDS.5188 or Reyranella_soli_NBRC_108950__.RAST.CDS.9772.
Subsystem: Aminobenzoate degradation

- (2-Aminoethyl)phosphonate + Pyruvate => L-alanine + Phosphonoacetaldehyde in the cytosol. 2 aminoethylphosphonate pyruvate transaminase (EC 2.6.1.37), encoded by Reyranella_soli_NBRC_108950__.RAST.CDS.3570.
Subsystem: Phosphonate and phosphinate metabolism

- Arabinotriose + 2 H2O => 3 L-arabinose in the periplasm. arabinotriose arabinosidase, periplasmatic, no gene assigned.
Subsystem: Plant polysaccharide degradation

- dTTP + D-Glucose 1-phosphate + H+ => dTDP-glucose(2-) + Diphosphate in the cytosol. Glucose-1-Phosphate Thymidylyltransferase (EC 2.7.7.24), encoded by Reyranella_soli_NBRC_108950__.RAST.CDS.6845.
- dTDP-glucose(2-) => dTDP-4-dehydro-6-deoxy-alpha-D-glucose(2-) + H2O in the cytosol. DTDPglucose 4, 6-Dehydratase (EC 4.2.1.46), encoded by Reyranella_soli_NBRC_108950__.RAST.CDS.8231 or Reyranella_soli_NBRC_108950__.RAST.CDS.4685 or Reyranella_soli_NBRC_108950__.RAST.CDS.1196.
Subsystem: Nucleotide sugar metabolism

- L-Glutamyl-tRNA(Glu) + H+ + NADPH => L-Glutamate 1-semialdehyde + NADP+ + tRNA (Glu) in the cytosol. glutamyl-tRNA reductase (EC 1.2.1.70), encoded by Reyranella_soli_NBRC_108950__.RAST.CDS.432 or Reyranella_soli_NBRC_108950__.RAST.CDS.3693 or Reyranella_soli_NBRC_108950__.RAST.CDS.3695 or Reyranella_soli_NBRC_108950__.RAST.CDS.5844 or Reyranella_soli_NBRC_108950__.RAST.CDS.3453.
- ATP + L-glutamate + tRNA (Glu) => AMP + L-Glutamyl-tRNA(Glu) + Diphosphate in the cytosol. Glutamyl-tRNA synthetase (EC 6.1.1.17), encoded by Reyranella_soli_NBRC_108950__.RAST.CDS.2090.
Subsystem: tRNA Charging

- CO2 + H2O <=> H+ + Bicarbonate in the cytosol. Carboxylic Acid Dissociation (EC 4.2.1.1), encoded by Reyranella_soli_NBRC_108950__.RAST.CDS.8590 or Reyranella_soli_NBRC_108950__.RAST.CDS.3269.
Subsystem: Miscellaneous

- ATP [cytosol] + H2O [cytosol] + potassium [periplasm] => ADP [cytosol] + H+ [periplasm] + potassium [cytosol] + phosphate [cytosol]. H+/K+ Gastric/Non-Gastric P-ATPase And ABC ATPase, periplasmatic (EC 3.6.3.10, 3.6.3.12), no gene assigned.
- 2 H+ [periplasm] + NADH [cytosol] + NADP+ [cytosol] => 2 H+ [cytosol] + NAD+ [cytosol] + NADPH [cytosol]. NAD(P) transhydrogenase, periplasmatic (EC 1.6.1.1), no gene assigned.
Subsystem: Drug metabolism

- CoA + H+ + Hydroxymethylglutaryl-CoA <=> Acetoacetyl-CoA + Acetyl-CoA + H2O in the cytosol. Hydroxymethylglutaryl CoA synthase (EC 2.3.3.10), encoded by Reyranella_soli_NBRC_108950__.RAST.CDS.2191.
Subsystem: Squalene and cholesterol synthesis

- H2O + Isochorismate => 2,3-Dihydro-2,3-dihydroxybenzoate + Pyruvate in the cytosol. isochorismatase (EC 3.3.2.1), encoded by Reyranella_soli_NBRC_108950__.RAST.CDS.1827 or Reyranella_soli_NBRC_108950__.RAST.CDS.3504 or Reyranella_soli_NBRC_108950__.RAST.CDS.983 or Reyranella_soli_NBRC_108950__.RAST.CDS.2821 or Reyranella_soli_NBRC_108950__.RAST.CDS.4914 or Reyranella_soli_NBRC_108950__.RAST.CDS.2420 or Reyranella_soli_NBRC_108950__.RAST.CDS.1098 or Reyranella_soli_NBRC_108950__.RAST.CDS.7062 or Reyranella_soli_NBRC_108950__.RAST.CDS.5068.
Subsystem: Biosynthesis of siderophore group nonribosomal peptides

- H2O + Diphosphate => H+ + 2 phosphate in the cytosol. Inorganic Diphosphatase (EC 3.6.1.1), encoded by Reyranella_soli_NBRC_108950__.RAST.CDS.8561 or Reyranella_soli_NBRC_108950__.RAST.CDS.9000.
Subsystem: Oxidative phosphorylation

- ATP + H2O + Selenide => AMP + phosphate + Selenophosphate in the cytosol. Selenophosphate Synthase (EC 2.7.9.3), encoded by Reyranella_soli_NBRC_108950__.RAST.CDS.5897 or Reyranella_soli_NBRC_108950__.RAST.CDS.48.
Subsystem: Selenoamino acid metabolism